AGORA2 Anaerostipes hadrus ERR1022473: Reactions with no subsystem
Organism: Anaerostipes hadrus ERR1022473
6 reactions and 12 genes.

1. ATP synthase (four protons for one ATP) (ATPS4), EC 3.6.3.14
   ADP [cytosol] + 4 H+ [extracellular space] + phosphate [cytosol] => ATP [cytosol] + H2O [cytosol] + 3 H+ [cytosol]
   Genes: unknown genes and (ERR1022473.contigs.RAST.CDS.1423 or ERR1022473.contigs.RAST.CDS.1379) and (ERR1022473.contigs.RAST.CDS.1378 or ERR1022473.contigs.RAST.CDS.1422) and (ERR1022473.contigs.RAST.CDS.1380 or ERR1022473.contigs.RAST.CDS.1424) and (ERR1022473.contigs.RAST.CDS.1382 or ERR1022473.contigs.RAST.CDS.1426) and unknown genes and (ERR1022473.contigs.RAST.CDS.1381 or ERR1022473.contigs.RAST.CDS.1425)

2. cytochrome oxidase bd (ubiquinol-8: 2 protons) (CYTBD), EC 1.10.3.14
   2 H+ [cytosol] + 0.5 O2 [cytosol] + Ubiquinol-8 [cytosol] => H2O [cytosol] + 2 H+ [extracellular space] + Ubiquinone-8 [cytosol]
   Genes: ERR1022473.contigs.RAST.CDS.2817 and unknown genes

3. Nitrate reductase (Ubiquinol-8) (NO3R1), EC 1.7.99.4
   2 H+ [cytosol] + Nitrate [cytosol] + Ubiquinol-8 [cytosol] => H2O [cytosol] + 2 H+ [extracellular space] + Nitrite [cytosol] + Ubiquinone-8 [cytosol]
   Genes: ERR1022473.contigs.RAST.CDS.516

4. nitrite Reductase (NADH) (NTRIR2x), EC 1.7.1.15
   5 H+ + 3 NADH + Nitrite => 2 H2O + 3 NAD+ + Ammonium  (cytosol)
   Genes: unknown genes and ERR1022473.contigs.RAST.CDS.516

5. Nitrate reductase (Menaquinol-8) (NO3R2), EC 1.7.99.4
   2 H+ [cytosol] + Menaquinol 8 [cytosol] + Nitrate [cytosol] => H2O [cytosol] + 2 H+ [extracellular space] + Menaquinone 8 [cytosol] + Nitrite [cytosol]
   Genes: ERR1022473.contigs.RAST.CDS.516

6. bio1
   0.0030965 10-Formyltetrahydrofolate + 0.0030965 2-Demethylmenaquinone 8 + 0.0030965 5-Methyltetrahydrofolate + 0.0030965 acyl carrier protein + 0.025011 Peptidoglycan polymer (n subunits) + 0.0030965 Adenosylcobalamin + 0.42793 L-alanine + 0.0030965 S-Adenosyl-L-methionine + 0.2467 L-arginine + 0.20083 L-asparagine + 0.20083 L-aspartate + 40.1102 ATP + 0.0030965 calcium(2+) + 0.0030965 Chloride + 0.010648 cardiolipin (tetraoctadecanoyl, n-C18:0) + 0.010648 cardiolipin (14-methyl-hexadecanoyl, anteiso-C17) + 0.010648 cardiolipin (15-methyl-hexadecanoyl, iso-C17) + 0.0030965 CoA + 0.0030965 Co2+ + 0.084104 CTP + 0.0030965 Cu2+ + 0.076147 L-cysteine + 0.020272 dATP + 0.011774 dCTP + 0.011774 dGTP + DNA replication + 0.020272 dTTP + 0.0030965 FAD + 0.0030965 Fe2+ + 0.0030965 Fe3+ + 0.21909 L-glutamine + 0.21909 L-glutamate + 0.50987 Glycine + 0.001806 glycerol teichoic acid (n=45), linked, unsubstituted + 0.001806 glycerol teichoic acid (n=45), linked, D-ala substituted + 0.001806 glycerol teichoic acid (n=45), linked, glucose substituted + 0.0030965 Reduced glutathione + 0.13541 GTP + 35.5403 H2O + 0.079264 L-histidine + 0.2418 L-isoleucine + 0.0030965 potassium + 0.37539 L-leucine + 0.28544 L-lysine + 0.1278 L-methionine + 0.0030965 magnesium + 0.0030965 Mn2+ + 0.0030965 Menaquinone 8 + 0.0030965 NAD+ + 0.0030965 NADP+ + 0.010648 phosphatidylethanolamine (dioctadecanoyl, n-C18:0) + 0.010648 Phosphatidylethanolamine (14-methyl-hexadecanoyl, anteiso-C17) + 0.010648 Phosphatidylethanolamine (15-methyl-hexadecanoyl, iso-C17) + 0.010648 Phosphatidylglycerol (dioctadecanoyl, n-C18:0) + 0.010648 Phosphatidylglycerol (14-methyl-hexadecanoyl, anteiso-C17) + 0.010648 Phosphatidylglycerol (15-methyl-hexadecanoyl, iso-C17) + 0.15452 L-phenylalanine + 0.0030965 Protoheme + 0.18435 L-proline + Protein biosynthesis + 0.0030965 Putrescine + 0.0030965 Pyridoxal 5-phosphate + 0.0030965 Ubiquinone-8 + 0.0030965 Riboflavin + RNA transcription + 0.17946 L-serine + 0.0030965 Siroheme + 0.0030965 sulfate + 0.0030965 Spermidine + 0.001885 minor teichoic acid (acetylgalactosamine glucose phosphate, n=30) + 0.0030965 5,6,7,8-Tetrahydrofolate + 0.0030965 Thiamine diphosphate + 0.21107 L-threonine + 0.047202 L-tryptophan + 0.12068 L-tyrosine + 0.025011 Undecaprenyl diphosphate + 0.090832 UTP + 0.35223 L-valine + 0.0030965 Zinc => 0.025011 Peptidoglycan polymer (n-1 subunits) + 40 ADP + 0.0030965 apoprotein + Produced biomass + 0.0030965 Cobinamide + 0.0030965 5,6-Dimethylbenzimidazole + 40 H+ + 39.9969 phosphate + 0.48461 Diphosphate  (cytosol)